GMP biosynthesis in Scheffersomyces stipitis CBS 6054

Class: Purine metabolism. Proteins placed by automatic annotation (unreviewed entries).

Sub-pathway: GMP from XMP (L-Gln route)
Step 1 of 1: GMP synthase (glutamine-hydrolyzing) (EC 6.3.5.2). Genes: GUA1 (PICST_70121, A3LQ84)
  XMP + L-glutamine + ATP + H2O = GMP + L-glutamate + AMP + diphosphate + 2 H(+) [RHEA:11680]
